Hydrogen sulfide biosynthesis in Pseudomonas anguilliseptica

Class: Sulfur metabolism. Proteins placed by automatic annotation (unreviewed entries).

Sub-pathway: sulfite from sulfate
Step 1 of 3: sulfate adenylyltransferase (EC 2.7.7.4). Genes: cysN (SAMN05421553_0828, A0A1H4SDA2), cysD (SAMN05421553_0829, A0A1H4SDH8)
  sulfate + ATP + H(+) = adenosine 5'-phosphosulfate + diphosphate [RHEA:18133]
